Citrulline-nitric oxide cycle

Organism: Saccharum spontaneum
Source: Plant Reactome R-SSP-5633340; GO: nitric oxide biosynthetic process (GO:0006809)

Inferred computationally, by protein orthology, from the curated rice pathway; names of forms and residue numbers follow that pathway's proteins.

Parent pathway: Amino acid metabolism

Steps:

(1) Conversion of L-citrulline to L-argininosuccinate
Equation: L-Asp + L-Cit + ATP -> N-(L-Arginino)succinate + PPi + adenosine 5'-monophosphate
Takes place in: plastid stroma
Catalysed by: Homologues of argininosuccinate synthase, argininosuccinate synthase activity (EC 6.3.4.5)
Where:
  L-Asp = L-aspartate(1-)
  L-Cit = L-citrulline zwitterion
  N-(L-Arginino)succinate = (N(omega)-L-arginino)succinate(1-)
  Homologues of argininosuccinate synthase = any of Sspon.07G0037760-1P, Sspon.07G0037760-2P
Follows, from another pathway: Conversion of L-Ornithine to L-citrulline (in Arginine biosynthesis)

Members (2): Sspon.07G0037760-1P, Sspon.07G0037760-2P